sucrose degradation VII (sucrose 3-dehydrogenase) in Hypericibacter adhaerens
Subsystem of Hypericibacter-adhaerens (paromita98/RECONSTRUCTION-OF-GENOME-SCALE-METABOLIC-MODEL), a genome-scale metabolic model of Hypericibacter adhaerens. It holds 3 reactions and 1 gene.

reaction | equation | compartment | EC | gene rule | PMID
rxn00547_c0: ATP:D-fructose 6-phosphotransferase | ATP + D-Fructose -> H+ + ADP + D-fructose-6-phosphate | cytosol | 2.7.1.4 | NZ_CP042582_1_3457847_3458761 | -
rxn15081_c0: ATP:D-fructose 6-phosphotransferase | ATP + D-Fructose -> H+ + ADP + 6-O-phosphonato-beta-D-fructofuranose | cytosol | 2.7.1.4 | NZ_CP042582_1_3457847_3458761 | -
rxn15435_c0: ATP:D-fructose 6-phosphotransferase | ATP + FRUCTOSE -> H+ + ADP + 6-O-phosphonato-beta-D-fructofuranose | cytosol | 2.7.1.4 | NZ_CP042582_1_3457847_3458761 | -